# Kcnma1
Organism: Mus musculus (translated from human by orthology)
Identifier: A0A087WQN5

Regulation collected from pathway and interaction resources:
Prkaca (cAMP-dependent protein kinase catalytic subunit alpha) activates Kcnma1 [KEGG, PhosphoSite; PMID 11749379]
Prkca activates Kcnma1 [PhosphoSite, SIGNOR, iPTMnet; PMID 19592459]
Ptk2 (Focal adhesion kinase 1) acts on Kcnma1 [HPRD, PhosphoPoint; PMID 14584897]
Signalling regulators without a cited paper, each acts on Kcnma1: Prkg1 [Reactome, iPTMnet]
Creb1 (Cyclic AMP-responsive element-binding protein 1) induces transcription of Kcnma1 [ExTRI, NTNU.Curated, ReMap, DoRothEA confidence D; PMID 19243452]
Foxp3 (Forkhead box protein P3) regulates transcription of Kcnma1 [HTRIdb; PMID 20554955]
Mitf (Microphthalmia-associated transcription factor) induces transcription of Kcnma1 [ARACNe-GTEx, ExTRI, ReMap, TRRUST, DoRothEA confidence B; PMID 21072171]
Transcription factors without a cited paper, each regulates transcription of Kcnma1: Cebpa, Spi1 [PAZAR, ReMap, RegNetwork, TRED, DoRothEA confidence A]; Myb, Nfkb1, Sp1 [ReMap, RegNetwork, TRED, DoRothEA confidence B]
Binding partners, no direction known: Kcnma1 [DIP, HINT, HPRD; PMID 20574420, 16081418, 31815672, 37098056]; Tbxa2r [BioGRID, IntAct, Lit-BM-17; PMID 23255603, 20959415]